EMBL GEMs Streptomyces megasporus NRRL B 16372: Transport, Outer Membrane Porin
Organism: Streptomyces megasporus NRRL B 16372
76 reactions and 2 genes.
The model file names no subsystems; reactions are grouped by the subsystem or pathway that their identifiers have in BiGG, VMH, KEGG or MetaCyc, so a group may be only a fragment of its pathway.

reaction | equation | compartment | EC | gene rule | PMID
3PEPTtex: LalaDgluMdap (tripeptide) transport via diffusion (extracellular to periplasm) | L-alanine-D-glutamate-meso-2,6-diaminoheptanedioate [extracellular space] <=> L-alanine-D-glutamate-meso-2,6-diaminoheptanedioate [periplasm] | several | - | - | -
ACGAtex: N-Acetyl-D-glucosamine transport via diffusion (extracellular to periplasm) | N-Acetyl-D-glucosamine [extracellular space] <=> N-Acetyl-D-glucosamine [periplasm] | several | - | - | -
ACtex: Acetate transport via diffusion (extracellular to periplasm) | Acetate [extracellular space] <=> Acetate [periplasm] | several | - | WP_051716885.1 | -
ADEtex: Adenine transport via diffusion (extracellular to periplasm) | Adenine [extracellular space] <=> Adenine [periplasm] | several | - | - | -
AMPtex: AMP transport via diffusion (extracellular to periplasm) | AMP [extracellular space] <=> AMP [periplasm] | several | - | - | -
ANHGMtex: GlcNAc-anhMurNAc transport via diffusion (extracellular to periplasm) | N-Acetyl-D-glucosamine(anhydrous)N-Acetylmuramic acid [extracellular space] <=> N-Acetyl-D-glucosamine(anhydrous)N-Acetylmuramic acid [periplasm] | several | - | - | -
ARGtex: L-arginine transport via diffusion (extracellular to periplasm) | L-Arginine [extracellular space] <=> L-Arginine [periplasm] | several | - | - | -
ASO3tex: Arsenite transport via diffusion (extracellular to periplasm) | Arsenite [extracellular space] <=> Arsenite [periplasm] | several | - | - | -
ASPtex: L-aspartate transport via diffusion (extracellular to periplasm) | L-Aspartate [extracellular space] <=> L-Aspartate [periplasm] | several | - | - | -
BUTtex: Butyrate transport via diffusion (extracellular to periplasm) | Butyrate (n-C4:0) [extracellular space] <=> Butyrate (n-C4:0) [periplasm] | several | - | WP_051716885.1 | -
CA2tex: Calcium (Ca+2) transport via diffusion (extracellular to periplasm) | Calcium [extracellular space] <=> Calcium [periplasm] | several | 3.6.3.8 | WP_051716885.1 | -
CD2tex: Cadmium (Cd+2) transport via diffusion (extracellular to periplasm) | Cadmium [extracellular space] <=> Cadmium [periplasm] | several | - | WP_051716885.1 | -
CHLtex: Choline transport via diffusion (extracellular to periplasm) | Choline [extracellular space] <=> Choline [periplasm] | several | - | - | -
CLBtex: Cellobiose transport transport via diffusion extracellular to periplasm | Cellobiose [extracellular space] <=> Cellobiose [periplasm] | several | - | WP_051717771.1 | -
CLBtpp: Cellobiose transport via permease | Cellobiose [periplasm] => Cellobiose [cytosol] | several | - | - | -
CLtex: Chloride (Cl-1) transport via diffusion (extracellular to periplasm) | Chloride [extracellular space] <=> Chloride [periplasm] | several | - | WP_051716885.1 | -
CMPtex: CMP transport via diffusion (extracellular to periplasm) | CMP [extracellular space] <=> CMP [periplasm] | several | - | - | -
CO2tex: CO2 transport via diffusion (extracellular to periplasm) | CO2 [extracellular space] <=> CO2 [periplasm] | several | - | WP_051716885.1 | -
COBALT2tex: Cobalt (Co+2) transport via diffusion (extracellular to periplasm) | Co2+ [extracellular space] <=> Co2+ [periplasm] | several | - | WP_051716885.1 | -
CU2tex: Copper (Cu+2) transport via diffusion (extracellular to periplasm) | Cu2+ [extracellular space] <=> Cu2+ [periplasm] | several | - | WP_051716885.1 | -
CUtex: Copper (Cu+1) transport via diffusion (extracellular to periplasm) | Cu+ [extracellular space] <=> Cu+ [periplasm] | several | - | WP_051716885.1 | -
DAMPtex: DAMP transport via diffusion (extracellular to periplasm) | DAMP [extracellular space] <=> DAMP [periplasm] | several | - | - | -
DARBtex: D-arabinose transport via diffusion (extracellular to periplasm) | D Arabinose [extracellular space] <=> D Arabinose [periplasm] | several | - | WP_051717771.1 | -
DCAtex: Decanoate transport via diffusion (extracellular to periplasm) | Decanoate (n-C10:0) [extracellular space] <=> Decanoate (n-C10:0) [periplasm] | several | - | - | -
DCMPtex: DCMP transport via diffusion (extracellular to periplasm) | DCMP [extracellular space] <=> DCMP [periplasm] | several | - | - | -
DGMPtex: DGMP transport via diffusion (extracellular to periplasm) | DGMP [extracellular space] <=> DGMP [periplasm] | several | - | - | -
DGSNtex: Deoxyguanosine transport via diffusion (extracellular to periplasm) | Deoxyguanosine [extracellular space] <=> Deoxyguanosine [periplasm] | several | - | - | -
DTMPtex: DTMP transport via diffusion (extracellular to periplasm) | DTMP [extracellular space] <=> DTMP [periplasm] | several | - | - | -
ETOHtex: Ethanol transport via diffusion (extracellular to periplasm) | Ethanol [extracellular space] <=> Ethanol [periplasm] | several | - | WP_051716885.1 | -
FE2tex: Iron (II) transport via diffusion (extracellular to periplasm) | Fe2+ [extracellular space] <=> Fe2+ [periplasm] | several | - | WP_051716885.1 | -
FE3tex: Iron (III) transport via diffusion (extracellular to periplasm) | Fe3+ [extracellular space] <=> Fe3+ [periplasm] | several | - | WP_051716885.1 | -
FORtex: Formate transport via diffusion (extracellular to periplasm) | Formate [extracellular space] <=> Formate [periplasm] | several | - | WP_051716885.1 | -
GLCURtex: D-glucuronat transport via diffusion (extracellular to periplasm) | D-Glucuronate [extracellular space] <=> D-Glucuronate [periplasm] | several | - | WP_051716885.1 | -
GLYBtex: Glycine betaine transport via diffusion (extracellular to periplasm) | Glycine betaine [extracellular space] <=> Glycine betaine [periplasm] | several | - | - | -
GLYC3Ptex: Glycerol-3-phosphate transport via diffusion (extracellular to periplasm) | Glycerol 3-phosphate [extracellular space] <=> Glycerol 3-phosphate [periplasm] | several | - | - | -
GLYCtex: Glycerol transport via diffusion (extracellular to periplasm) | Glycerol [extracellular space] <=> Glycerol [periplasm] | several | - | WP_051716885.1 | -
GMPtex: GMP transport via diffusion (extracellular to periplasm) | GMP [extracellular space] <=> GMP [periplasm] | several | - | - | -
H2Otex: H2O transport via diffusion (extracellular to periplasm) | H2O [extracellular space] <=> H2O [periplasm] | several | - | WP_051716885.1 (can also be spontaneous) | -
H2tex: Hydrogen transport via diffusion (extracellular to periplasm) | H2 [extracellular space] <=> H2 [periplasm] | several | - | WP_051716885.1 | -
HG2tex: Mercury (Hg+2) transport via diffusion (extracellular to periplasm) | Hg2+ [extracellular space] <=> Hg2+ [periplasm] | several | - | - | -
HIStex: L-histidine transport via diffusion (extracellular to periplasm) | L-Histidine [extracellular space] <=> L-Histidine [periplasm] | several | - | - | -
Htex: Proton transport via diffusion (extracellular to periplasm) | H+ [extracellular space] <=> H+ [periplasm] | several | - | WP_051716885.1 | -
HYXNtex: Hypoxanthine transport via diffusion (extracellular to periplasm) | Hypoxanthine [extracellular space] <=> Hypoxanthine [periplasm] | several | - | WP_051716885.1 | -
ILEtex: L-isoleucine transport via diffusion (extracellular to periplasm) | L-Isoleucine [extracellular space] <=> L-Isoleucine [periplasm] | several | - | WP_051716885.1 | -
IMPtex: IMP transport via diffusion (extracellular to periplasm) | IMP [extracellular space] <=> IMP [periplasm] | several | - | - | -
INSTtex: Inositol transport via diffusion (extracellular to periplasm) | Myo-Inositol [extracellular space] <=> Myo-Inositol [periplasm] | several | - | - | -
Ktex: Potassium transport via diffusion (extracellular to periplasm) | Potassium [extracellular space] <=> Potassium [periplasm] | several | - | WP_051716885.1 | -
LEUtex: L-leucine transport via diffusion (extracellular to periplasm) | L-Leucine [extracellular space] <=> L-Leucine [periplasm] | several | - | WP_051716885.1 | -
LYStex: L-lysine transport via diffusion (extracellular to periplasm) | L-Lysine [extracellular space] <=> L-Lysine [periplasm] | several | - | WP_051716885.1 | -
MELIBtex: Melibiose transport via diffusion (extracellular to periplasm) | Melibiose [extracellular space] <=> Melibiose [periplasm] | several | - | - | -
MEOHtex: Methanol transport via diffusion (extracellular to periplasm) | Methanol [extracellular space] <=> Methanol [periplasm] | several | - | WP_051716885.1 | -
MG2tex: Magnesium (Mg+2) transport via diffusion (extracellular to periplasm) | Magnesium [extracellular space] <=> Magnesium [periplasm] | several | - | WP_051716885.1 | -
MNtex: Manganese (Mn+2) transport via diffusion (extracellular to periplasm) | Mn2+ [extracellular space] <=> Mn2+ [periplasm] | several | - | WP_051716885.1 | -
MSO3tex: Methanesulfonate transport via diffusion (extracellular to periplasm) | Methanesulfonate [extracellular space] <=> Methanesulfonate [periplasm] | several | - | WP_051716885.1 | -
NAtex: Sodium transport via diffusion (extracellular to periplasm) | Sodium [extracellular space] <=> Sodium [periplasm] | several | - | WP_051716885.1 | -
NH4tex: Ammonia transport via diffusion (extracellular to periplasm) | Ammonium [extracellular space] <=> Ammonium [periplasm] | several | - | WP_051716885.1 (can also be spontaneous) | -
NI2tex: Nickel transport via diffusion (extracellular to periplasm) | Nickel [extracellular space] <=> Nickel [periplasm] | several | - | WP_051716885.1 | -
NO2tex: Nitrite transport via diffusion (extracellular to periplasm) | Nitrite [extracellular space] <=> Nitrite [periplasm] | several | - | WP_051716885.1 | -
NO3tex: Nitrate transport via diffusion (extracellular to periplasm) | Nitrate [extracellular space] <=> Nitrate [periplasm] | several | - | WP_051716885.1 | -
OCTAtex: Octanoate transport via diffusion (extracellular to periplasm) | Octanoate (n-C8:0) [extracellular space] <=> Octanoate (n-C8:0) [periplasm] | several | - | - | -
PItex: Phosphate transport via diffusion (extracellular to periplasm) | Phosphate [extracellular space] <=> Phosphate [periplasm] | several | - | WP_051716885.1 | -
PPAtex: Propionate transport via diffusion | Propionate (n-C3:0) [extracellular space] <=> Propionate (n-C3:0) [periplasm] | several | - | WP_051716885.1 | -
PROGLYtex: L-Prolinylglycine transport via diffusion (extracellular to periplasm) | L-Prolinylglycine [extracellular space] <=> L-Prolinylglycine [periplasm] | several | - | - | -
PYRtex: Pyruvate transport via diffusion (extracellular to periplasm) | Pyruvate [extracellular space] <=> Pyruvate [periplasm] | several | - | WP_051716885.1 | -
RAFFtex: Raffinose transport transport via diffusion extracellular to periplasm | Raffinose [extracellular space] <=> Raffinose [periplasm] | several | - | WP_051717771.1 | -
RIBtex: Ribose transport via diffusion (extracellular to periplasm) | D-Ribose [extracellular space] <=> D-Ribose [periplasm] | several | - | - | -
SALCNtex: Salicin transport transport via diffusion extracellular to periplasm | Salicin [extracellular space] <=> Salicin [periplasm] | several | - | WP_051717771.1 | -
SKMtex: Shikimate transport via diffusion (extracellular to periplasm) | Shikimate [extracellular space] <=> Shikimate [periplasm] | several | - | - | -
SO4tex: Sulfate transport via diffusion (extracellular to periplasm) | Sulfate [extracellular space] <=> Sulfate [periplasm] | several | - | WP_051716885.1 | -
TARTRDtex: D-tartrate transport via diffusion (extracellular to periplasm) | D-tartrate [extracellular space] <=> D-tartrate [periplasm] | several | - | - | -
TAURtex: Taurine transport via diffusion (extracellular to periplasm) | Taurine [extracellular space] <=> Taurine [periplasm] | several | - | WP_051716885.1 | -
UMPtex: UMP transport via diffusion (extracellular to periplasm) | UMP [extracellular space] <=> UMP [periplasm] | several | - | - | -
URAtex: Uracil transport via diffusion (extracellular to periplasm) | Uracil [extracellular space] <=> Uracil [periplasm] | several | - | - | -
VALtex: L-valine transport via diffusion (extracellular to periplasm) | L-Valine [extracellular space] <=> L-Valine [periplasm] | several | - | WP_051716885.1 | -
XMPtex: XMP transport via diffusion (extracellular to periplasm) | Xanthosine 5'-phosphate [extracellular space] <=> Xanthosine 5'-phosphate [periplasm] | several | - | - | -
Zn2tex: Zinc (Zn+2) transport via diffusion (extracellular to periplasm) | Zinc [extracellular space] <=> Zinc [periplasm] | several | - | WP_051716885.1 | -